One subsystem of EMBL GEMs Fuerstia marisgermanicae NH11, a genome-scale metabolic model of Fuerstia marisgermanicae NH11: 13 reactions and 13 genes.
The model file names no subsystems; reactions are grouped by the subsystem or pathway that their identifiers have in BiGG, VMH, KEGG or MetaCyc, so a group may be only a fragment of its pathway.

1. Glycolaldehyde dehydrogenase, EC 1.2.1.21
   Glycolaldehyde + H2O + NAD+ => Glycolate + 2 H+ + NADH  (cytosol)
   Genes: WP_077026013.1 or WP_083731969.1

2. 2-amino-4-hydroxy-6-hydroxymethyldihydropteridine diphosphokinase
   ATP + 2 Amino 4 hydroxy 6 hydroxymethyl 7 8 dihydropteridine => AMP + H+ + 2 Amino 4 hydroxy 6 hydroxymethyl 7 8 dihydropteridine diphosphate  (cytosol)
   Genes: WP_083732476.1

3. Dihydropteroate synthase, EC 2.5.1.15
   4-Aminobenzoate + 2 Amino 4 hydroxy 6 hydroxymethyl 7 8 dihydropteridine diphosphate => Dihydropteroate + Diphosphate  (cytosol)
   Genes: WP_077028124.1

4. Aminomethyltransferase, EC 2.1.2.10
   5-Formyltetrahydrofolate + H+ => H2O + 5,10-Methenyltetrahydrofolate  (cytosol)
   Genes: WP_077022444.1

5. Methenyltetrahydrofolate cyclohydrolase, EC 3.5.4.9
   H2O + 5,10-Methenyltetrahydrofolate <=> 10-Formyltetrahydrofolate + H+  (cytosol)
   Genes: WP_077026111.1

6. Formyltetrahydrofolate deformylase, EC 3.5.1.10
   10-Formyltetrahydrofolate + H2O => Formate + H+ + 5,6,7,8-Tetrahydrofolate  (cytosol)
   Genes: WP_077025195.1

7. Glycine Cleavage System, EC 2.1.2.10
   Glycine + NAD+ + 5,6,7,8-Tetrahydrofolate => CO2 + 5,10-Methylenetetrahydrofolate + NADH + Ammonium  (cytosol)
   Genes: WP_077024648.1 or (WP_077022444.1 and WP_077022445.1 and WP_077022446.1 and WP_077022830.1)

8. Methylenetetrahydrofolate dehydrogenase (NADP), EC 1.5.1.5
   5,10-Methylenetetrahydrofolate + NADP+ <=> 5,10-Methenyltetrahydrofolate + NADPH  (cytosol)
   Genes: WP_077026111.1

9. Tetrahydrofolate aminomethyltransferase, EC 2.1.2.10
   H2O + 5,10-Methenyltetrahydrofolate => 5-Formyltetrahydrofolate + H+  (cytosol)

10. 5 formethyltetrahydrofolate cyclo ligase, EC 6.3.3.2
   5-Formyltetrahydrofolate + ATP => ADP + 5,10-Methenyltetrahydrofolate + Phosphate  (cytosol)
   Genes: WP_077023233.1

11. 5,10-methylenetetrahydrofolate reductase (NADH), EC 1.5.1.20
   2 H+ + 5,10-Methylenetetrahydrofolate + NADH => 5-Methyltetrahydrofolate + NAD+  (cytosol)
   Genes: WP_077023042.1

12. 5,10-methylenetetrahydrofolate reductase (NADH), EC 1.5.1.20
   H+ + 5,10-Methylenetetrahydrofolate + NADH => 5-Methyltetrahydrofolate + NAD+  (cytosol)
   Genes: WP_077023042.1

13. 5 10 methylenetetrahydrofolatereductase  NADPH, EC 1.5.1.20
   2 H+ + 5,10-Methylenetetrahydrofolate + NADPH => 5-Methyltetrahydrofolate + NADP+  (cytosol)
   Genes: WP_077023042.1

Genes: WP_077028124.1, WP_077022444.1, WP_077023233.1, WP_077025195.1, WP_077026013.1, WP_083731969.1, WP_077024648.1, WP_077022445.1, WP_077022446.1, WP_077022830.1, WP_083732476.1, WP_077026111.1, WP_077023042.1

Subsystem: Folate Metabolism